# Protein modification > phosphorylation > protein tyrosine phosphatase (PTP) superfamily > PTP phosphatase (SSU72)

Organism: Helianthus annuus
Source: MapMan bin assignment (PLAZA 5.0)

Genes assigned to this bin (1):
- HanXRQChr14g0431131

Identifier: 18.4.24.3
Parent bin: Protein modification > phosphorylation > protein tyrosine phosphatase (PTP) superfamily
